UMP biosynthesis via salvage pathway in Pseudomonas trivialis

Class: Pyrimidine metabolism. Proteins placed by automatic annotation (unreviewed entries).

Sub-pathway: UMP from uracil
Step 1 of 1: uracil phosphoribosyltransferase (EC 2.4.2.9). Genes: upp (AA957_09485, A0A0H5A8L4)
  UMP + diphosphate = 5-phospho-alpha-D-ribose 1-diphosphate + uracil [RHEA:13017]
